Organism: Fragaria x ananassa
Source: PlantRegMap (part 6 of 7)
Method: promoter scan with the factor's binding motif, no further support

Genes with the motif in their promoter, continued:
FANhyb_rscf00000509.1.g00014.1, FANhyb_rscf00000510.1.g00003.1, FANhyb_rscf00000510.1.g00007.1, FANhyb_rscf00000511.1.g00001.1, FANhyb_rscf00000511.1.g00005.1, FANhyb_rscf00000511.1.g00006.1, FANhyb_rscf00000512.1.g00007.1, FANhyb_rscf00000512.1.g00010.1, FANhyb_rscf00000512.1.g00011.1, FANhyb_rscf00000515.1.g00004.1, FANhyb_rscf00000516.1.g00003.1, FANhyb_rscf00000516.1.g00005.1, FANhyb_rscf00000517.1.g00002.1, FANhyb_rscf00000518.1.g00001.1, FANhyb_rscf00000518.1.g00005.1, FANhyb_rscf00000519.1.g00006.1, FANhyb_rscf00000520.1.g00002.1, FANhyb_rscf00000520.1.g00004.1, FANhyb_rscf00000521.1.g00007.1, FANhyb_rscf00000522.1.g00008.1, FANhyb_rscf00000522.1.g00009.1, FANhyb_rscf00000524.1.g00005.1, FANhyb_rscf00000524.1.g00006.1, FANhyb_rscf00000526.1.g00006.1, FANhyb_rscf00000527.1.g00007.1,
FANhyb_rscf00000528.1.g00002.1, FANhyb_rscf00000528.1.g00006.1, FANhyb_rscf00000528.1.g00007.1, FANhyb_rscf00000529.1.g00003.1, FANhyb_rscf00000530.1.g00011.1, FANhyb_rscf00000531.1.g00002.1, FANhyb_rscf00000532.1.g00001.1, FANhyb_rscf00000533.1.g00001.1, FANhyb_rscf00000533.1.g00009.1, FANhyb_rscf00000536.1.g00001.1, FANhyb_rscf00000536.1.g00002.1, FANhyb_rscf00000536.1.g00005.1, FANhyb_rscf00000537.1.g00001.1, FANhyb_rscf00000538.1.g00004.1, FANhyb_rscf00000539.1.g00010.1, FANhyb_rscf00000540.1.g00005.1, FANhyb_rscf00000541.1.g00002.1, FANhyb_rscf00000541.1.g00005.1, FANhyb_rscf00000541.1.g00007.1, FANhyb_rscf00000542.1.g00008.1, FANhyb_rscf00000543.1.g00009.1, FANhyb_rscf00000543.1.g00010.1, FANhyb_rscf00000544.1.g00003.1, FANhyb_rscf00000545.1.g00002.1, FANhyb_rscf00000547.1.g00001.1,
FANhyb_rscf00000550.1.g00004.1, FANhyb_rscf00000551.1.g00001.1, FANhyb_rscf00000551.1.g00002.1, FANhyb_rscf00000552.1.g00005.1, FANhyb_rscf00000553.1.g00002.1, FANhyb_rscf00000553.1.g00008.1, FANhyb_rscf00000554.1.g00008.1, FANhyb_rscf00000555.1.g00006.1, FANhyb_rscf00000555.1.g00009.1, FANhyb_rscf00000555.1.g00010.1, FANhyb_rscf00000556.1.g00010.1, FANhyb_rscf00000557.1.g00001.1, FANhyb_rscf00000558.1.g00001.1, FANhyb_rscf00000559.1.g00008.1, FANhyb_rscf00000560.1.g00002.1, FANhyb_rscf00000560.1.g00003.1, FANhyb_rscf00000560.1.g00004.1, FANhyb_rscf00000561.1.g00007.1, FANhyb_rscf00000562.1.g00004.1, FANhyb_rscf00000563.1.g00001.1, FANhyb_rscf00000563.1.g00005.1, FANhyb_rscf00000563.1.g00006.1, FANhyb_rscf00000564.1.g00002.1, FANhyb_rscf00000565.1.g00005.1, FANhyb_rscf00000565.1.g00006.1,
FANhyb_rscf00000565.1.g00007.1, FANhyb_rscf00000566.1.g00003.1, FANhyb_rscf00000566.1.g00005.1, FANhyb_rscf00000566.1.g00008.1, FANhyb_rscf00000567.1.g00004.1, FANhyb_rscf00000568.1.g00003.1, FANhyb_rscf00000570.1.g00003.1, FANhyb_rscf00000571.1.g00003.1, FANhyb_rscf00000571.1.g00009.1, FANhyb_rscf00000572.1.g00004.1, FANhyb_rscf00000573.1.g00001.1, FANhyb_rscf00000573.1.g00004.1, FANhyb_rscf00000574.1.g00005.1, FANhyb_rscf00000574.1.g00006.1, FANhyb_rscf00000574.1.g00007.1, FANhyb_rscf00000575.1.g00001.1, FANhyb_rscf00000576.1.g00006.1, FANhyb_rscf00000577.1.g00001.1, FANhyb_rscf00000577.1.g00005.1, FANhyb_rscf00000579.1.g00001.1, FANhyb_rscf00000579.1.g00004.1, FANhyb_rscf00000579.1.g00006.1, FANhyb_rscf00000579.1.g00007.1, FANhyb_rscf00000579.1.g00009.1, FANhyb_rscf00000581.1.g00002.1,
FANhyb_rscf00000581.1.g00003.1, FANhyb_rscf00000581.1.g00004.1, FANhyb_rscf00000581.1.g00006.1, FANhyb_rscf00000582.1.g00006.1, FANhyb_rscf00000583.1.g00001.1, FANhyb_rscf00000583.1.g00002.1, FANhyb_rscf00000583.1.g00003.1, FANhyb_rscf00000583.1.g00009.1, FANhyb_rscf00000584.1.g00004.1, FANhyb_rscf00000585.1.g00003.1, FANhyb_rscf00000585.1.g00005.1, FANhyb_rscf00000587.1.g00002.1, FANhyb_rscf00000588.1.g00003.1, FANhyb_rscf00000590.1.g00006.1, FANhyb_rscf00000591.1.g00001.1, FANhyb_rscf00000593.1.g00001.1, FANhyb_rscf00000593.1.g00002.1, FANhyb_rscf00000594.1.g00004.1, FANhyb_rscf00000595.1.g00002.1, FANhyb_rscf00000595.1.g00005.1, FANhyb_rscf00000597.1.g00001.1, FANhyb_rscf00000597.1.g00005.1, FANhyb_rscf00000598.1.g00004.1, FANhyb_rscf00000599.1.g00006.1, FANhyb_rscf00000600.1.g00004.1,
FANhyb_rscf00000600.1.g00005.1, FANhyb_rscf00000602.1.g00002.1, FANhyb_rscf00000602.1.g00008.1, FANhyb_rscf00000603.1.g00005.1, FANhyb_rscf00000603.1.g00006.1, FANhyb_rscf00000604.1.g00005.1, FANhyb_rscf00000604.1.g00006.1, FANhyb_rscf00000605.1.g00002.1, FANhyb_rscf00000606.1.g00003.1, FANhyb_rscf00000606.1.g00004.1, FANhyb_rscf00000608.1.g00003.1, FANhyb_rscf00000608.1.g00005.1, FANhyb_rscf00000609.1.g00002.1, FANhyb_rscf00000609.1.g00003.1, FANhyb_rscf00000611.1.g00001.1, FANhyb_rscf00000611.1.g00005.1, FANhyb_rscf00000611.1.g00006.1, FANhyb_rscf00000611.1.g00007.1, FANhyb_rscf00000611.1.g00008.1, FANhyb_rscf00000612.1.g00002.1, FANhyb_rscf00000612.1.g00003.1, FANhyb_rscf00000612.1.g00004.1, FANhyb_rscf00000614.1.g00003.1, FANhyb_rscf00000615.1.g00005.1, FANhyb_rscf00000616.1.g00003.1,
FANhyb_rscf00000617.1.g00001.1, FANhyb_rscf00000617.1.g00006.1, FANhyb_rscf00000617.1.g00007.1, FANhyb_rscf00000617.1.g00009.1, FANhyb_rscf00000620.1.g00001.1, FANhyb_rscf00000621.1.g00002.1, FANhyb_rscf00000623.1.g00004.1, FANhyb_rscf00000623.1.g00005.1, FANhyb_rscf00000625.1.g00004.1, FANhyb_rscf00000626.1.g00005.1, FANhyb_rscf00000626.1.g00006.1, FANhyb_rscf00000627.1.g00003.1, FANhyb_rscf00000627.1.g00006.1, FANhyb_rscf00000630.1.g00002.1, FANhyb_rscf00000632.1.g00002.1, FANhyb_rscf00000633.1.g00001.1, FANhyb_rscf00000636.1.g00002.1, FANhyb_rscf00000636.1.g00004.1, FANhyb_rscf00000636.1.g00006.1, FANhyb_rscf00000637.1.g00003.1, FANhyb_rscf00000638.1.g00001.1, FANhyb_rscf00000639.1.g00002.1, FANhyb_rscf00000642.1.g00005.1, FANhyb_rscf00000643.1.g00003.1, FANhyb_rscf00000645.1.g00005.1,
FANhyb_rscf00000647.1.g00004.1, FANhyb_rscf00000647.1.g00006.1, FANhyb_rscf00000648.1.g00002.1, FANhyb_rscf00000650.1.g00001.1, FANhyb_rscf00000650.1.g00002.1, FANhyb_rscf00000650.1.g00007.1, FANhyb_rscf00000650.1.g00009.1, FANhyb_rscf00000651.1.g00002.1, FANhyb_rscf00000651.1.g00006.1, FANhyb_rscf00000652.1.g00001.1, FANhyb_rscf00000652.1.g00002.1, FANhyb_rscf00000655.1.g00004.1, FANhyb_rscf00000655.1.g00006.1, FANhyb_rscf00000656.1.g00001.1, FANhyb_rscf00000657.1.g00007.1, FANhyb_rscf00000658.1.g00008.1, FANhyb_rscf00000658.1.g00009.1, FANhyb_rscf00000659.1.g00001.1, FANhyb_rscf00000660.1.g00007.1, FANhyb_rscf00000661.1.g00001.1, FANhyb_rscf00000661.1.g00002.1, FANhyb_rscf00000662.1.g00006.1, FANhyb_rscf00000662.1.g00007.1, FANhyb_rscf00000662.1.g00008.1, FANhyb_rscf00000663.1.g00002.1,
FANhyb_rscf00000665.1.g00001.1, FANhyb_rscf00000665.1.g00004.1, FANhyb_rscf00000665.1.g00006.1, FANhyb_rscf00000665.1.g00007.1, FANhyb_rscf00000666.1.g00006.1, FANhyb_rscf00000667.1.g00002.1, FANhyb_rscf00000667.1.g00005.1, FANhyb_rscf00000667.1.g00006.1, FANhyb_rscf00000667.1.g00010.1, FANhyb_rscf00000668.1.g00004.1, FANhyb_rscf00000670.1.g00003.1, FANhyb_rscf00000670.1.g00005.1, FANhyb_rscf00000672.1.g00006.1, FANhyb_rscf00000675.1.g00006.1, FANhyb_rscf00000676.1.g00005.1, FANhyb_rscf00000676.1.g00006.1, FANhyb_rscf00000677.1.g00001.1, FANhyb_rscf00000678.1.g00005.1, FANhyb_rscf00000679.1.g00005.1, FANhyb_rscf00000679.1.g00007.1, FANhyb_rscf00000681.1.g00003.1, FANhyb_rscf00000682.1.g00005.1, FANhyb_rscf00000683.1.g00002.1, FANhyb_rscf00000684.1.g00004.1, FANhyb_rscf00000684.1.g00007.1,
FANhyb_rscf00000685.1.g00006.1, FANhyb_rscf00000686.1.g00004.1, FANhyb_rscf00000687.1.g00001.1, FANhyb_rscf00000687.1.g00006.1, FANhyb_rscf00000688.1.g00001.1, FANhyb_rscf00000688.1.g00002.1, FANhyb_rscf00000688.1.g00003.1, FANhyb_rscf00000689.1.g00004.1, FANhyb_rscf00000690.1.g00001.1, FANhyb_rscf00000691.1.g00003.1, FANhyb_rscf00000691.1.g00005.1, FANhyb_rscf00000692.1.g00004.1, FANhyb_rscf00000695.1.g00007.1, FANhyb_rscf00000697.1.g00006.1, FANhyb_rscf00000699.1.g00009.1, FANhyb_rscf00000701.1.g00004.1, FANhyb_rscf00000701.1.g00005.1, FANhyb_rscf00000701.1.g00007.1, FANhyb_rscf00000702.1.g00001.1, FANhyb_rscf00000702.1.g00006.1, FANhyb_rscf00000703.1.g00005.1, FANhyb_rscf00000704.1.g00006.1, FANhyb_rscf00000705.1.g00002.1, FANhyb_rscf00000705.1.g00003.1, FANhyb_rscf00000705.1.g00004.1,
FANhyb_rscf00000705.1.g00007.1, FANhyb_rscf00000707.1.g00002.1, FANhyb_rscf00000708.1.g00001.1, FANhyb_rscf00000709.1.g00004.1, FANhyb_rscf00000710.1.g00005.1, FANhyb_rscf00000710.1.g00006.1, FANhyb_rscf00000710.1.g00007.1, FANhyb_rscf00000712.1.g00006.1, FANhyb_rscf00000713.1.g00001.1, FANhyb_rscf00000714.1.g00002.1, FANhyb_rscf00000714.1.g00003.1, FANhyb_rscf00000717.1.g00002.1, FANhyb_rscf00000719.1.g00003.1, FANhyb_rscf00000721.1.g00004.1, FANhyb_rscf00000722.1.g00002.1, FANhyb_rscf00000722.1.g00003.1, FANhyb_rscf00000722.1.g00007.1, FANhyb_rscf00000722.1.g00008.1, FANhyb_rscf00000723.1.g00008.1, FANhyb_rscf00000724.1.g00005.1, FANhyb_rscf00000726.1.g00001.1, FANhyb_rscf00000727.1.g00003.1, FANhyb_rscf00000730.1.g00004.1, FANhyb_rscf00000730.1.g00005.1, FANhyb_rscf00000731.1.g00005.1,
FANhyb_rscf00000731.1.g00006.1, FANhyb_rscf00000733.1.g00005.1, FANhyb_rscf00000733.1.g00006.1, FANhyb_rscf00000734.1.g00001.1, FANhyb_rscf00000734.1.g00005.1, FANhyb_rscf00000735.1.g00002.1, FANhyb_rscf00000735.1.g00005.1, FANhyb_rscf00000735.1.g00006.1, FANhyb_rscf00000738.1.g00007.1, FANhyb_rscf00000738.1.g00008.1, FANhyb_rscf00000740.1.g00001.1, FANhyb_rscf00000741.1.g00002.1, FANhyb_rscf00000741.1.g00003.1, FANhyb_rscf00000741.1.g00004.1, FANhyb_rscf00000742.1.g00003.1, FANhyb_rscf00000742.1.g00004.1, FANhyb_rscf00000742.1.g00005.1, FANhyb_rscf00000742.1.g00006.1, FANhyb_rscf00000743.1.g00003.1, FANhyb_rscf00000743.1.g00005.1, FANhyb_rscf00000745.1.g00004.1, FANhyb_rscf00000746.1.g00002.1, FANhyb_rscf00000746.1.g00007.1, FANhyb_rscf00000747.1.g00001.1, FANhyb_rscf00000747.1.g00004.1,
FANhyb_rscf00000747.1.g00005.1, FANhyb_rscf00000748.1.g00001.1, FANhyb_rscf00000749.1.g00003.1, FANhyb_rscf00000750.1.g00005.1, FANhyb_rscf00000753.1.g00008.1, FANhyb_rscf00000754.1.g00003.1, FANhyb_rscf00000755.1.g00006.1, FANhyb_rscf00000756.1.g00005.1, FANhyb_rscf00000758.1.g00005.1, FANhyb_rscf00000760.1.g00006.1, FANhyb_rscf00000761.1.g00003.1, FANhyb_rscf00000764.1.g00001.1, FANhyb_rscf00000764.1.g00004.1, FANhyb_rscf00000764.1.g00005.1, FANhyb_rscf00000764.1.g00006.1, FANhyb_rscf00000766.1.g00006.1, FANhyb_rscf00000767.1.g00006.1, FANhyb_rscf00000768.1.g00001.1, FANhyb_rscf00000768.1.g00005.1, FANhyb_rscf00000770.1.g00001.1, FANhyb_rscf00000771.1.g00001.1, FANhyb_rscf00000771.1.g00003.1, FANhyb_rscf00000772.1.g00006.1, FANhyb_rscf00000772.1.g00007.1, FANhyb_rscf00000773.1.g00005.1,
FANhyb_rscf00000774.1.g00003.1, FANhyb_rscf00000774.1.g00006.1, FANhyb_rscf00000775.1.g00007.1, FANhyb_rscf00000777.1.g00003.1, FANhyb_rscf00000780.1.g00003.1, FANhyb_rscf00000780.1.g00007.1, FANhyb_rscf00000783.1.g00002.1, FANhyb_rscf00000783.1.g00004.1, FANhyb_rscf00000784.1.g00001.1, FANhyb_rscf00000784.1.g00007.1, FANhyb_rscf00000786.1.g00004.1, FANhyb_rscf00000788.1.g00004.1, FANhyb_rscf00000788.1.g00006.1, FANhyb_rscf00000790.1.g00004.1, FANhyb_rscf00000791.1.g00002.1, FANhyb_rscf00000792.1.g00005.1, FANhyb_rscf00000794.1.g00002.1, FANhyb_rscf00000800.1.g00007.1, FANhyb_rscf00000803.1.g00003.1, FANhyb_rscf00000805.1.g00002.1, FANhyb_rscf00000805.1.g00003.1, FANhyb_rscf00000805.1.g00004.1, FANhyb_rscf00000806.1.g00003.1, FANhyb_rscf00000807.1.g00004.1, FANhyb_rscf00000807.1.g00006.1,
FANhyb_rscf00000808.1.g00001.1, FANhyb_rscf00000808.1.g00004.1, FANhyb_rscf00000809.1.g00001.1, FANhyb_rscf00000810.1.g00001.1, FANhyb_rscf00000810.1.g00002.1, FANhyb_rscf00000810.1.g00006.1, FANhyb_rscf00000810.1.g00007.1, FANhyb_rscf00000812.1.g00003.1, FANhyb_rscf00000813.1.g00001.1, FANhyb_rscf00000814.1.g00006.1, FANhyb_rscf00000815.1.g00004.1, FANhyb_rscf00000816.1.g00002.1, FANhyb_rscf00000817.1.g00002.1, FANhyb_rscf00000818.1.g00003.1, FANhyb_rscf00000818.1.g00004.1, FANhyb_rscf00000819.1.g00006.1, FANhyb_rscf00000820.1.g00001.1, FANhyb_rscf00000820.1.g00005.1, FANhyb_rscf00000822.1.g00004.1, FANhyb_rscf00000823.1.g00002.1, FANhyb_rscf00000824.1.g00001.1, FANhyb_rscf00000827.1.g00003.1, FANhyb_rscf00000828.1.g00001.1, FANhyb_rscf00000828.1.g00002.1, FANhyb_rscf00000828.1.g00006.1,
FANhyb_rscf00000829.1.g00002.1, FANhyb_rscf00000830.1.g00001.1, FANhyb_rscf00000832.1.g00003.1, FANhyb_rscf00000832.1.g00005.1, FANhyb_rscf00000833.1.g00004.1, FANhyb_rscf00000834.1.g00004.1, FANhyb_rscf00000839.1.g00001.1, FANhyb_rscf00000841.1.g00002.1, FANhyb_rscf00000842.1.g00001.1, FANhyb_rscf00000843.1.g00003.1, FANhyb_rscf00000843.1.g00004.1, FANhyb_rscf00000843.1.g00007.1, FANhyb_rscf00000844.1.g00003.1, FANhyb_rscf00000845.1.g00003.1, FANhyb_rscf00000848.1.g00006.1, FANhyb_rscf00000850.1.g00003.1, FANhyb_rscf00000850.1.g00004.1, FANhyb_rscf00000852.1.g00004.1, FANhyb_rscf00000853.1.g00004.1, FANhyb_rscf00000853.1.g00005.1, FANhyb_rscf00000854.1.g00008.1, FANhyb_rscf00000856.1.g00002.1, FANhyb_rscf00000856.1.g00003.1, FANhyb_rscf00000856.1.g00004.1, FANhyb_rscf00000856.1.g00006.1,
FANhyb_rscf00000857.1.g00002.1, FANhyb_rscf00000857.1.g00003.1, FANhyb_rscf00000858.1.g00002.1, FANhyb_rscf00000862.1.g00006.1, FANhyb_rscf00000863.1.g00006.1, FANhyb_rscf00000865.1.g00003.1, FANhyb_rscf00000866.1.g00001.1, FANhyb_rscf00000867.1.g00002.1, FANhyb_rscf00000867.1.g00003.1, FANhyb_rscf00000867.1.g00004.1, FANhyb_rscf00000868.1.g00001.1, FANhyb_rscf00000868.1.g00003.1, FANhyb_rscf00000869.1.g00002.1, FANhyb_rscf00000870.1.g00003.1, FANhyb_rscf00000871.1.g00001.1, FANhyb_rscf00000872.1.g00009.1, FANhyb_rscf00000874.1.g00003.1, FANhyb_rscf00000876.1.g00001.1, FANhyb_rscf00000876.1.g00002.1, FANhyb_rscf00000876.1.g00004.1, FANhyb_rscf00000880.1.g00004.1, FANhyb_rscf00000882.1.g00004.1, FANhyb_rscf00000884.1.g00005.1, FANhyb_rscf00000885.1.g00006.1, FANhyb_rscf00000887.1.g00001.1,
FANhyb_rscf00000887.1.g00006.1, FANhyb_rscf00000888.1.g00002.1, FANhyb_rscf00000891.1.g00003.1, FANhyb_rscf00000892.1.g00009.1, FANhyb_rscf00000893.1.g00002.1, FANhyb_rscf00000893.1.g00003.1, FANhyb_rscf00000894.1.g00001.1, FANhyb_rscf00000896.1.g00001.1, FANhyb_rscf00000896.1.g00006.1, FANhyb_rscf00000898.1.g00001.1, FANhyb_rscf00000904.1.g00005.1, FANhyb_rscf00000904.1.g00006.1, FANhyb_rscf00000907.1.g00002.1, FANhyb_rscf00000907.1.g00003.1, FANhyb_rscf00000907.1.g00004.1, FANhyb_rscf00000910.1.g00003.1, FANhyb_rscf00000911.1.g00001.1, FANhyb_rscf00000913.1.g00001.1, FANhyb_rscf00000913.1.g00006.1, FANhyb_rscf00000914.1.g00004.1, FANhyb_rscf00000914.1.g00005.1, FANhyb_rscf00000915.1.g00001.1, FANhyb_rscf00000916.1.g00004.1, FANhyb_rscf00000918.1.g00002.1, FANhyb_rscf00000920.1.g00007.1,
FANhyb_rscf00000921.1.g00001.1, FANhyb_rscf00000921.1.g00003.1, FANhyb_rscf00000921.1.g00004.1, FANhyb_rscf00000923.1.g00003.1, FANhyb_rscf00000924.1.g00003.1, FANhyb_rscf00000924.1.g00004.1, FANhyb_rscf00000926.1.g00003.1, FANhyb_rscf00000926.1.g00004.1, FANhyb_rscf00000927.1.g00007.1, FANhyb_rscf00000929.1.g00001.1, FANhyb_rscf00000929.1.g00003.1, FANhyb_rscf00000929.1.g00006.1, FANhyb_rscf00000930.1.g00005.1, FANhyb_rscf00000931.1.g00001.1, FANhyb_rscf00000931.1.g00002.1, FANhyb_rscf00000932.1.g00001.1, FANhyb_rscf00000932.1.g00003.1, FANhyb_rscf00000932.1.g00004.1, FANhyb_rscf00000933.1.g00004.1, FANhyb_rscf00000934.1.g00001.1, FANhyb_rscf00000934.1.g00002.1, FANhyb_rscf00000934.1.g00004.1, FANhyb_rscf00000937.1.g00004.1, FANhyb_rscf00000938.1.g00004.1, FANhyb_rscf00000938.1.g00006.1,
FANhyb_rscf00000938.1.g00007.1, FANhyb_rscf00000939.1.g00001.1, FANhyb_rscf00000941.1.g00002.1, FANhyb_rscf00000947.1.g00007.1, FANhyb_rscf00000948.1.g00003.1, FANhyb_rscf00000950.1.g00001.1, FANhyb_rscf00000950.1.g00002.1, FANhyb_rscf00000953.1.g00003.1, FANhyb_rscf00000956.1.g00001.1, FANhyb_rscf00000956.1.g00007.1, FANhyb_rscf00000957.1.g00004.1, FANhyb_rscf00000959.1.g00001.1, FANhyb_rscf00000960.1.g00001.1, FANhyb_rscf00000960.1.g00002.1, FANhyb_rscf00000961.1.g00001.1, FANhyb_rscf00000961.1.g00004.1, FANhyb_rscf00000962.1.g00003.1, FANhyb_rscf00000962.1.g00004.1, FANhyb_rscf00000964.1.g00001.1, FANhyb_rscf00000964.1.g00003.1, FANhyb_rscf00000964.1.g00005.1, FANhyb_rscf00000967.1.g00001.1, FANhyb_rscf00000967.1.g00004.1, FANhyb_rscf00000967.1.g00005.1, FANhyb_rscf00000967.1.g00006.1,
FANhyb_rscf00000967.1.g00007.1, FANhyb_rscf00000968.1.g00002.1, FANhyb_rscf00000974.1.g00001.1, FANhyb_rscf00000975.1.g00003.1, FANhyb_rscf00000976.1.g00001.1, FANhyb_rscf00000976.1.g00004.1, FANhyb_rscf00000976.1.g00005.1, FANhyb_rscf00000978.1.g00006.1, FANhyb_rscf00000978.1.g00007.1, FANhyb_rscf00000979.1.g00004.1, FANhyb_rscf00000981.1.g00002.1, FANhyb_rscf00000981.1.g00003.1, FANhyb_rscf00000981.1.g00004.1, FANhyb_rscf00000983.1.g00003.1, FANhyb_rscf00000985.1.g00003.1, FANhyb_rscf00000986.1.g00001.1, FANhyb_rscf00000987.1.g00001.1, FANhyb_rscf00000987.1.g00002.1, FANhyb_rscf00000989.1.g00002.1, FANhyb_rscf00000989.1.g00004.1, FANhyb_rscf00000990.1.g00003.1, FANhyb_rscf00000990.1.g00004.1, FANhyb_rscf00000991.1.g00001.1, FANhyb_rscf00000991.1.g00003.1, FANhyb_rscf00000995.1.g00004.1,
FANhyb_rscf00000995.1.g00005.1, FANhyb_rscf00000997.1.g00001.1, FANhyb_rscf00000997.1.g00005.1, FANhyb_rscf00000997.1.g00006.1, FANhyb_rscf00001002.1.g00003.1, FANhyb_rscf00001003.1.g00001.1, FANhyb_rscf00001003.1.g00003.1, FANhyb_rscf00001003.1.g00004.1, FANhyb_rscf00001004.1.g00001.1, FANhyb_rscf00001004.1.g00005.1, FANhyb_rscf00001007.1.g00005.1, FANhyb_rscf00001007.1.g00007.1, FANhyb_rscf00001008.1.g00001.1, FANhyb_rscf00001008.1.g00004.1, FANhyb_rscf00001010.1.g00001.1, FANhyb_rscf00001012.1.g00004.1, FANhyb_rscf00001014.1.g00001.1, FANhyb_rscf00001018.1.g00001.1, FANhyb_rscf00001019.1.g00001.1, FANhyb_rscf00001020.1.g00003.1, FANhyb_rscf00001021.1.g00002.1, FANhyb_rscf00001022.1.g00006.1, FANhyb_rscf00001023.1.g00002.1, FANhyb_rscf00001024.1.g00002.1, FANhyb_rscf00001024.1.g00003.1,
FANhyb_rscf00001026.1.g00001.1, FANhyb_rscf00001026.1.g00002.1, FANhyb_rscf00001028.1.g00002.1, FANhyb_rscf00001030.1.g00002.1, FANhyb_rscf00001030.1.g00005.1, FANhyb_rscf00001031.1.g00002.1, FANhyb_rscf00001031.1.g00003.1, FANhyb_rscf00001032.1.g00002.1, FANhyb_rscf00001032.1.g00003.1, FANhyb_rscf00001034.1.g00002.1, FANhyb_rscf00001034.1.g00005.1, FANhyb_rscf00001036.1.g00003.1, FANhyb_rscf00001038.1.g00002.1, FANhyb_rscf00001039.1.g00004.1, FANhyb_rscf00001040.1.g00005.1, FANhyb_rscf00001040.1.g00006.1, FANhyb_rscf00001041.1.g00002.1, FANhyb_rscf00001041.1.g00003.1, FANhyb_rscf00001049.1.g00001.1, FANhyb_rscf00001049.1.g00003.1, FANhyb_rscf00001049.1.g00005.1, FANhyb_rscf00001052.1.g00002.1, FANhyb_rscf00001053.1.g00006.1, FANhyb_rscf00001055.1.g00003.1, FANhyb_rscf00001059.1.g00004.1,
FANhyb_rscf00001060.1.g00006.1, FANhyb_rscf00001061.1.g00001.1, FANhyb_rscf00001061.1.g00006.1, FANhyb_rscf00001069.1.g00003.1, FANhyb_rscf00001069.1.g00004.1, FANhyb_rscf00001069.1.g00006.1, FANhyb_rscf00001070.1.g00001.1, FANhyb_rscf00001072.1.g00005.1, FANhyb_rscf00001075.1.g00001.1, FANhyb_rscf00001076.1.g00001.1, FANhyb_rscf00001077.1.g00003.1, FANhyb_rscf00001077.1.g00004.1, FANhyb_rscf00001078.1.g00001.1, FANhyb_rscf00001085.1.g00002.1, FANhyb_rscf00001087.1.g00003.1, FANhyb_rscf00001088.1.g00001.1, FANhyb_rscf00001088.1.g00002.1, FANhyb_rscf00001092.1.g00003.1, FANhyb_rscf00001094.1.g00004.1, FANhyb_rscf00001095.1.g00002.1, FANhyb_rscf00001095.1.g00004.1, FANhyb_rscf00001097.1.g00006.1, FANhyb_rscf00001098.1.g00004.1, FANhyb_rscf00001100.1.g00003.1, FANhyb_rscf00001103.1.g00001.1,
FANhyb_rscf00001105.1.g00002.1, FANhyb_rscf00001106.1.g00005.1, FANhyb_rscf00001108.1.g00002.1, FANhyb_rscf00001108.1.g00004.1, FANhyb_rscf00001108.1.g00005.1, FANhyb_rscf00001110.1.g00002.1, FANhyb_rscf00001110.1.g00003.1, FANhyb_rscf00001110.1.g00004.1, FANhyb_rscf00001110.1.g00006.1, FANhyb_rscf00001114.1.g00003.1, FANhyb_rscf00001116.1.g00002.1, FANhyb_rscf00001116.1.g00004.1, FANhyb_rscf00001122.1.g00001.1, FANhyb_rscf00001122.1.g00004.1, FANhyb_rscf00001122.1.g00005.1, FANhyb_rscf00001122.1.g00006.1, FANhyb_rscf00001125.1.g00001.1, FANhyb_rscf00001127.1.g00004.1, FANhyb_rscf00001128.1.g00002.1, FANhyb_rscf00001128.1.g00003.1, FANhyb_rscf00001129.1.g00002.1, FANhyb_rscf00001133.1.g00001.1, FANhyb_rscf00001133.1.g00005.1, FANhyb_rscf00001134.1.g00003.1, FANhyb_rscf00001135.1.g00002.1,
FANhyb_rscf00001137.1.g00003.1, FANhyb_rscf00001138.1.g00004.1, FANhyb_rscf00001142.1.g00001.1, FANhyb_rscf00001142.1.g00002.1, FANhyb_rscf00001142.1.g00003.1, FANhyb_rscf00001143.1.g00006.1, FANhyb_rscf00001144.1.g00001.1, FANhyb_rscf00001144.1.g00003.1, FANhyb_rscf00001145.1.g00004.1, FANhyb_rscf00001147.1.g00005.1, FANhyb_rscf00001150.1.g00002.1, FANhyb_rscf00001155.1.g00002.1, FANhyb_rscf00001155.1.g00004.1, FANhyb_rscf00001156.1.g00002.1, FANhyb_rscf00001156.1.g00003.1, FANhyb_rscf00001158.1.g00004.1, FANhyb_rscf00001158.1.g00005.1, FANhyb_rscf00001161.1.g00003.1, FANhyb_rscf00001163.1.g00002.1, FANhyb_rscf00001164.1.g00002.1, FANhyb_rscf00001164.1.g00004.1, FANhyb_rscf00001165.1.g00001.1, FANhyb_rscf00001165.1.g00002.1, FANhyb_rscf00001166.1.g00002.1, FANhyb_rscf00001167.1.g00002.1,
FANhyb_rscf00001168.1.g00001.1, FANhyb_rscf00001168.1.g00002.1, FANhyb_rscf00001168.1.g00004.1, FANhyb_rscf00001169.1.g00004.1, FANhyb_rscf00001172.1.g00004.1, FANhyb_rscf00001173.1.g00005.1, FANhyb_rscf00001174.1.g00002.1, FANhyb_rscf00001175.1.g00003.1, FANhyb_rscf00001178.1.g00002.1, FANhyb_rscf00001178.1.g00003.1, FANhyb_rscf00001179.1.g00001.1, FANhyb_rscf00001180.1.g00001.1, FANhyb_rscf00001181.1.g00002.1, FANhyb_rscf00001182.1.g00004.1, FANhyb_rscf00001185.1.g00004.1, FANhyb_rscf00001187.1.g00001.1, FANhyb_rscf00001187.1.g00004.1, FANhyb_rscf00001187.1.g00006.1, FANhyb_rscf00001189.1.g00003.1, FANhyb_rscf00001190.1.g00002.1, FANhyb_rscf00001194.1.g00001.1, FANhyb_rscf00001196.1.g00002.1, FANhyb_rscf00001196.1.g00003.1, FANhyb_rscf00001200.1.g00004.1, FANhyb_rscf00001200.1.g00005.1,
FANhyb_rscf00001201.1.g00004.1, FANhyb_rscf00001206.1.g00002.1, FANhyb_rscf00001207.1.g00002.1, FANhyb_rscf00001212.1.g00003.1, FANhyb_rscf00001215.1.g00002.1, FANhyb_rscf00001220.1.g00001.1, FANhyb_rscf00001223.1.g00001.1, FANhyb_rscf00001225.1.g00002.1, FANhyb_rscf00001235.1.g00002.1, FANhyb_rscf00001237.1.g00001.1, FANhyb_rscf00001238.1.g00004.1, FANhyb_rscf00001238.1.g00005.1, FANhyb_rscf00001239.1.g00004.1, FANhyb_rscf00001245.1.g00002.1, FANhyb_rscf00001247.1.g00001.1, FANhyb_rscf00001248.1.g00002.1, FANhyb_rscf00001252.1.g00002.1, FANhyb_rscf00001253.1.g00003.1, FANhyb_rscf00001254.1.g00002.1, FANhyb_rscf00001255.1.g00002.1, FANhyb_rscf00001255.1.g00003.1, FANhyb_rscf00001256.1.g00002.1, FANhyb_rscf00001258.1.g00002.1, FANhyb_rscf00001260.1.g00005.1, FANhyb_rscf00001264.1.g00001.1,
FANhyb_rscf00001267.1.g00001.1, FANhyb_rscf00001268.1.g00003.1, FANhyb_rscf00001268.1.g00004.1, FANhyb_rscf00001271.1.g00002.1, FANhyb_rscf00001272.1.g00002.1, FANhyb_rscf00001273.1.g00003.1, FANhyb_rscf00001274.1.g00001.1, FANhyb_rscf00001274.1.g00002.1, FANhyb_rscf00001275.1.g00002.1, FANhyb_rscf00001276.1.g00002.1, FANhyb_rscf00001279.1.g00002.1, FANhyb_rscf00001279.1.g00003.1, FANhyb_rscf00001281.1.g00001.1, FANhyb_rscf00001282.1.g00001.1, FANhyb_rscf00001293.1.g00002.1, FANhyb_rscf00001294.1.g00001.1, FANhyb_rscf00001296.1.g00003.1, FANhyb_rscf00001298.1.g00002.1, FANhyb_rscf00001299.1.g00002.1, FANhyb_rscf00001303.1.g00001.1, FANhyb_rscf00001304.1.g00004.1, FANhyb_rscf00001304.1.g00006.1, FANhyb_rscf00001306.1.g00002.1, FANhyb_rscf00001309.1.g00001.1, FANhyb_rscf00001310.1.g00004.1,
FANhyb_rscf00001312.1.g00002.1, FANhyb_rscf00001313.1.g00003.1, FANhyb_rscf00001314.1.g00003.1, FANhyb_rscf00001314.1.g00004.1, FANhyb_rscf00001316.1.g00001.1, FANhyb_rscf00001317.1.g00002.1, FANhyb_rscf00001330.1.g00001.1, FANhyb_rscf00001335.1.g00004.1, FANhyb_rscf00001335.1.g00005.1, FANhyb_rscf00001337.1.g00007.1, FANhyb_rscf00001339.1.g00002.1, FANhyb_rscf00001344.1.g00004.1, FANhyb_rscf00001350.1.g00002.1, FANhyb_rscf00001351.1.g00001.1, FANhyb_rscf00001353.1.g00001.1, FANhyb_rscf00001353.1.g00002.1, FANhyb_rscf00001359.1.g00001.1, FANhyb_rscf00001362.1.g00003.1, FANhyb_rscf00001369.1.g00002.1, FANhyb_rscf00001370.1.g00001.1, FANhyb_rscf00001370.1.g00002.1, FANhyb_rscf00001371.1.g00002.1, FANhyb_rscf00001373.1.g00004.1, FANhyb_rscf00001380.1.g00003.1, FANhyb_rscf00001383.1.g00003.1,
FANhyb_rscf00001388.1.g00003.1, FANhyb_rscf00001393.1.g00001.1, FANhyb_rscf00001397.1.g00005.1, FANhyb_rscf00001398.1.g00004.1, FANhyb_rscf00001402.1.g00001.1, FANhyb_rscf00001402.1.g00002.1, FANhyb_rscf00001404.1.g00002.1, FANhyb_rscf00001407.1.g00002.1, FANhyb_rscf00001410.1.g00002.1, FANhyb_rscf00001412.1.g00001.1, FANhyb_rscf00001413.1.g00001.1, FANhyb_rscf00001415.1.g00001.1, FANhyb_rscf00001418.1.g00001.1, FANhyb_rscf00001419.1.g00003.1, FANhyb_rscf00001421.1.g00001.1, FANhyb_rscf00001424.1.g00001.1, FANhyb_rscf00001425.1.g00001.1, FANhyb_rscf00001425.1.g00002.1, FANhyb_rscf00001426.1.g00004.1, FANhyb_rscf00001431.1.g00001.1, FANhyb_rscf00001432.1.g00001.1, FANhyb_rscf00001436.1.g00002.1, FANhyb_rscf00001436.1.g00003.1, FANhyb_rscf00001437.1.g00004.1, FANhyb_rscf00001441.1.g00001.1,
FANhyb_rscf00001441.1.g00002.1, FANhyb_rscf00001443.1.g00001.1, FANhyb_rscf00001443.1.g00003.1, FANhyb_rscf00001444.1.g00002.1, FANhyb_rscf00001448.1.g00005.1, FANhyb_rscf00001449.1.g00002.1, FANhyb_rscf00001449.1.g00003.1, FANhyb_rscf00001451.1.g00003.1, FANhyb_rscf00001453.1.g00001.1, FANhyb_rscf00001455.1.g00004.1, FANhyb_rscf00001461.1.g00001.1, FANhyb_rscf00001461.1.g00003.1, FANhyb_rscf00001462.1.g00001.1, FANhyb_rscf00001465.1.g00001.1, FANhyb_rscf00001466.1.g00002.1, FANhyb_rscf00001467.1.g00002.1, FANhyb_rscf00001469.1.g00002.1, FANhyb_rscf00001470.1.g00002.1, FANhyb_rscf00001474.1.g00002.1, FANhyb_rscf00001477.1.g00001.1, FANhyb_rscf00001478.1.g00001.1, FANhyb_rscf00001478.1.g00002.1, FANhyb_rscf00001481.1.g00002.1, FANhyb_rscf00001482.1.g00004.1, FANhyb_rscf00001483.1.g00001.1,
FANhyb_rscf00001483.1.g00002.1, FANhyb_rscf00001485.1.g00002.1, FANhyb_rscf00001485.1.g00003.1, FANhyb_rscf00001486.1.g00003.1, FANhyb_rscf00001487.1.g00002.1, FANhyb_rscf00001492.1.g00001.1, FANhyb_rscf00001494.1.g00001.1, FANhyb_rscf00001503.1.g00003.1, FANhyb_rscf00001506.1.g00001.1, FANhyb_rscf00001509.1.g00003.1, FANhyb_rscf00001509.1.g00004.1, FANhyb_rscf00001510.1.g00004.1, FANhyb_rscf00001512.1.g00003.1, FANhyb_rscf00001513.1.g00002.1, FANhyb_rscf00001513.1.g00003.1, FANhyb_rscf00001514.1.g00002.1, FANhyb_rscf00001515.1.g00001.1, FANhyb_rscf00001517.1.g00001.1, FANhyb_rscf00001517.1.g00002.1, FANhyb_rscf00001517.1.g00004.1, FANhyb_rscf00001519.1.g00003.1, FANhyb_rscf00001522.1.g00002.1, FANhyb_rscf00001527.1.g00003.1, FANhyb_rscf00001528.1.g00004.1, FANhyb_rscf00001529.1.g00002.1,
FANhyb_rscf00001536.1.g00002.1, FANhyb_rscf00001536.1.g00003.1, FANhyb_rscf00001540.1.g00003.1, FANhyb_rscf00001542.1.g00002.1, FANhyb_rscf00001544.1.g00002.1, FANhyb_rscf00001549.1.g00002.1, FANhyb_rscf00001552.1.g00002.1, FANhyb_rscf00001555.1.g00001.1, FANhyb_rscf00001557.1.g00002.1, FANhyb_rscf00001563.1.g00002.1, FANhyb_rscf00001569.1.g00002.1, FANhyb_rscf00001570.1.g00002.1, FANhyb_rscf00001572.1.g00001.1, FANhyb_rscf00001572.1.g00002.1, FANhyb_rscf00001577.1.g00001.1, FANhyb_rscf00001577.1.g00002.1, FANhyb_rscf00001583.1.g00004.1, FANhyb_rscf00001586.1.g00001.1, FANhyb_rscf00001586.1.g00002.1, FANhyb_rscf00001588.1.g00001.1, FANhyb_rscf00001590.1.g00001.1, FANhyb_rscf00001594.1.g00001.1, FANhyb_rscf00001595.1.g00001.1, FANhyb_rscf00001595.1.g00003.1, FANhyb_rscf00001600.1.g00002.1,
FANhyb_rscf00001603.1.g00001.1, FANhyb_rscf00001603.1.g00002.1, FANhyb_rscf00001604.1.g00001.1, FANhyb_rscf00001605.1.g00001.1, FANhyb_rscf00001605.1.g00002.1, FANhyb_rscf00001609.1.g00002.1, FANhyb_rscf00001610.1.g00001.1, FANhyb_rscf00001610.1.g00002.1, FANhyb_rscf00001618.1.g00001.1, FANhyb_rscf00001619.1.g00001.1, FANhyb_rscf00001619.1.g00002.1, FANhyb_rscf00001620.1.g00002.1, FANhyb_rscf00001620.1.g00003.1, FANhyb_rscf00001620.1.g00004.1, FANhyb_rscf00001623.1.g00001.1, FANhyb_rscf00001626.1.g00004.1, FANhyb_rscf00001626.1.g00006.1, FANhyb_rscf00001632.1.g00002.1, FANhyb_rscf00001636.1.g00002.1, FANhyb_rscf00001637.1.g00004.1, FANhyb_rscf00001643.1.g00001.1, FANhyb_rscf00001647.1.g00003.1, FANhyb_rscf00001647.1.g00004.1, FANhyb_rscf00001653.1.g00001.1, FANhyb_rscf00001659.1.g00001.1

Regulon: FANhyb_rscf00007015.1.g00001.1 targets
